A KEGG organism pathway
Organism: Winslowiella toletana (Prokaryotes > Bacteria > Enterobacteria > Winslowiella)
Derived from the reference map by orthology, which does not show that the pathway is active here.

Reactions:
  Methylphosphonate => alpha-D-Ribose 1-methylphosphonate 5-triphosphate. ATP + Methylphosphonate <=> alpha-D-Ribose 1-methylphosphonate 5-triphosphate + Adenine (R10185, EC 2.7.8.37). Catalysed by alpha-D-ribose 1-methylphosphonate 5-triphosphate synthase subunit PhnL: phnL (RIN69_14430); alpha-D-ribose 1-methylphosphonate 5-triphosphate synthase subunit PhnI: RIN69_14445; alpha-D-ribose 1-methylphosphonate 5-triphosphate synthase subunit PhnH: phnH (RIN69_14450); alpha-D-ribose 1-methylphosphonate 5-triphosphate synthase subunit PhnG: phnG (RIN69_14455).
  alpha-D-Ribose 1-methylphosphonate 5-triphosphate => alpha-D-Ribose 1-methylphosphonate 5-phosphate. alpha-D-Ribose 1-methylphosphonate 5-triphosphate + H2O <=> alpha-D-Ribose 1-methylphosphonate 5-phosphate + Diphosphate (R10186, EC 3.6.1.63). Catalysed by alpha-D-ribose 1-methylphosphonate 5-triphosphate diphosphatase: phnM (RIN69_14425).
  alpha-D-Ribose 1-methylphosphonate 5-phosphate => Methane + alpha-D-Ribose 1,2-cyclic phosphate 5-phosphate. alpha-D-Ribose 1-methylphosphonate 5-phosphate + S-Adenosyl-L-methionine + Reduced acceptor <=> alpha-D-Ribose 1,2-cyclic phosphate 5-phosphate + Methane + L-Methionine + 5'-Deoxyadenosine + Acceptor (R10204, EC 4.7.1.1). Catalysed by alpha-D-ribose 1-methylphosphonate 5-phosphate C-P lyase: RIN69_14440.
  alpha-D-Ribose 1,2-cyclic phosphate 5-phosphate => D-Ribose 1,5-bisphosphate. alpha-D-Ribose 1,2-cyclic phosphate 5-phosphate + H2O <=> D-Ribose 1,5-bisphosphate (R10205, EC 3.1.4.55). Catalysed by phosphoribosyl 1,2-cyclic phosphate phosphodiesterase: phnP (RIN69_14415).
  2-Aminoethylphosphonate => Phosphonoacetaldehyde. 2-Aminoethylphosphonate + Pyruvate <=> Phosphonoacetaldehyde + L-Alanine (R04152, EC 2.6.1.37). Catalysed by 2-aminoethylphosphonate-pyruvate transaminase: RIN69_17295.

This pathway is Phosphonate and phosphinate metabolism - Winslowiella toletana.
KEGG pathway eto00440
Class: Metabolism > Metabolism of other amino acids

Natural products containing carbon-phosphorous bonds, so-called C-P compounds, are derivatives of phosphonate and phosphinate with substitution of alkyl group for hydrogen of phosphorus-hydrogen bonds. C-P compounds have been found in many organisms, but only protists and bacteria, mostly Actinobacteria, have biosynthetic capacity. A common reaction in the biosynthetic pathway is C-P bond forming reaction from phosphoenolpyruvate (PEP) to phosphonopyruvate (PnPy) catalyzed by PEP phosphomutase. 2-Aminoethylphosphonate (AEP) is the most abundant C-P compound in the natural world. AEP derivatives include phosphonoprotein, phosphonoglycan, and phosphonolipid. Other known C-P compounds are bioactive substances used in medicine (antibiotics) and agriculture (herbicide) such as fosfomycin, FR-33289, rhizocticin, and bialaphos.
